Polypeptide chain elongation in Alteromonas mediterranea DE

Class: Protein biosynthesis. Proteins placed by automatic annotation (unreviewed entries).

Other members. Genes: efp (MADE_1003610, F2G958)
